Pyrroloquinoline quinone biosynthesis in Streptomyces zagrosensis

Class: Cofactor biosynthesis. Proteins placed by automatic annotation (unreviewed entries).

Member: pyrroloquinoline-quinone synthase (EC 1.3.3.11). Genes: pqqC (FHS42_006881, A0A7W9QGE5)
  6-(2-amino-2-carboxyethyl)-7,8-dioxo-1,2,3,4,7,8-hexahydroquinoline-2,4-dicarboxylate + 3 O2 = pyrroloquinoline quinone + 2 H2O2 + 2 H2O + H(+) [RHEA:10692]
Member: PqqA peptide cyclase (EC 1.21.98.4). Genes: pqqE (FHS42_006883, A0A7W9QIX4)
  [PQQ precursor protein] + S-adenosyl-L-methionine = E-Y cross-linked-[PQQ precursor protein] + 5'-deoxyadenosine + L-methionine + H(+) [RHEA:56836]
Other members. Genes: FHS42_006882 (A0A7W9QGQ2), pqqB (FHS42_006880, A0A7W9QH01), FHS42_006879 (A0A7W9V1Y7)
